Selenocysteinyl-tRNA(Sec) biosynthesis in Yersinia canariae

Class: Aminoacyl-tRNA biosynthesis. Proteins placed by automatic annotation (unreviewed entries).

Sub-pathway: L-seryl-tRNA(Sec) from L-serine and tRNA(Sec)
Step 1 of 1: serine--tRNA ligase (EC 6.1.1.11). Genes: serS (F0T03_08470, A0A857EYI3)
  tRNA(Ser) + L-serine + ATP = L-seryl-tRNA(Ser) + AMP + diphosphate + H(+) [RHEA:12292]
  tRNA(Sec) + L-serine + ATP = L-seryl-tRNA(Sec) + AMP + diphosphate + H(+) [RHEA:42580]

Sub-pathway: selenocysteinyl-tRNA(Sec) from L-seryl-tRNA(Sec) (bacterial route)
Step 1 of 1: L-seryl-tRNA(Sec) selenium transferase (EC 2.9.1.1). Genes: selA (F0T03_21460, A0A857F6P1)
  L-seryl-tRNA(Sec) + selenophosphate + H(+) = L-selenocysteinyl-tRNA(Sec) + phosphate [RHEA:22728]
